# Prolactin signaling pathway - Camelus ferus (Wild Bactrian camel)
KEGG pathway cfr04917
Organism: Camelus ferus (Wild Bactrian camel) (Eukaryotes > Animals > Mammals > Artiodactyla)
Genes are placed on KEGG's reference pathway by orthology. The organism may not use every step.
Class: Organismal Systems > Endocrine system

Interactions and regulation (reference wiring, genes placed by orthology)
PRL activates PRLR.
PRLR activates JAK2.
JAK2 activates SHC1 group (SHC1, SHC2, SHC3, SHC4).
SHC1 group activates SRC and GRB2.
SRC activates PIK3CD group (PIK3CD, PIK3CB, PIK3CA, PIK3R2, PIK3R1, 102505690 [PIK3R1_2_3]).
PIK3CD group activates Phosphatidylinositol-3,4,5-trisphosphate.
Phosphatidylinositol-3,4,5-trisphosphate activates AKT2 group (AKT2, AKT3, AKT1, 102519101 [AKT]).
AKT2 group inhibits FOXO3 by phosphorylation.
FOXO3 induces expression of GALT.
GRB2 activates SOS1/SOS2.
SOS1/SOS2 activates HRAS/KRAS/NRAS.
HRAS/KRAS/NRAS activates RAF1 and MAPK8/MAPK10/MAPK9.
MAPK8/MAPK10/MAPK9 activates MAPK14 group (MAPK14, MAPK13, MAPK12, MAPK11).
MAPK14 group activates MAPK1/MAPK3.
MAPK1/MAPK3 indirectly activates FOS.
FOS induces expression of CCND1.
RAF1 activates MAP2K1/MAP2K2 by phosphorylation.
RAF1 activates PIK3CD group.
RAF1 activates Phosphatidylinositol-3,4,5-trisphosphate.
AKT2 group inhibits GSK3B by phosphorylation.
GSK3B inhibits CCND1 by phosphorylation.
MAP2K1/MAP2K2 activates MAPK1/MAPK3 by phosphorylation.
JAK2 activates STAT1 group (STAT1, STAT3, STAT5B, 102520794 [STAT5A]).
STAT1 group induces expression of CCND1, CISH, TNFSF11, 102503791 [WAP], ELF5, CSN2, LHCGR, ESR1/ESR2, IRF1, TH, PRLR, SLC2A2, GCK, CCND2 and INS.
CISH inhibits PRLR.
SOCS1 group (SOCS1, SOCS2, SOCS3, SOCS4, SOCS5, SOCS6, SOCS7) inhibits JAK2 and STAT1 group.
TNFSF11 activates TNFRSF11A.
TNFRSF11A indirectly activates NFKB1/RELA.
NFKB1/RELA induces expression of CCND1.
CGA/102510789 [LHB] activates LHCGR.
LHCGR indirectly activates 102519078 [CYP17A].

Genes
TH (102508286): tyrosine 3-monooxygenase [K00501; EC 1.14.16.2]
102519078: steroid 17-alpha-hydroxylase/17,20 lyase isoform X1 [K00512; EC 1.14.14.19, 1.14.14.32]
PIK3CD (102518643): LOW QUALITY PROTEIN: phosphatidylinositol 4,5-bisphosphate 3-kinase catalytic subunit delta isoform [K00922; EC 2.7.1.153]
PIK3CB (102519994): phosphatidylinositol 4,5-bisphosphate 3-kinase catalytic subunit beta isoform [K00922; EC 2.7.1.153]
PIK3CA (102523502): phosphatidylinositol 4,5-bisphosphate 3-kinase catalytic subunit alpha isoform [K00922; EC 2.7.1.153]
GALT (102523662): galactose-1-phosphate uridylyltransferase isoform X1 [K00965; EC 2.7.7.12]
NFKB1 (102505905): nuclear factor NF-kappa-B p105 subunit isoform X1 [K02580]
102505690: phosphoinositide-3-kinase regulatory subunit alpha/beta/delta [K02649]
PIK3R2 (102513205): phosphatidylinositol 3-kinase regulatory subunit beta isoform X1 [K02649]
PIK3R1 (102520923): phosphatidylinositol 3-kinase regulatory subunit alpha isoform X2 [K02649]
HRAS (102524334): GTPase HRas isoform X1 [K02833]
GSK3B (102504696): glycogen synthase kinase-3 beta isoform X1 [K03083; EC 2.7.11.26]
SOS1 (102507247): son of sevenless homolog 1 isoform X1 [K03099]
SOS2 (102517014): son of sevenless homolog 2 [K03099]
LHCGR (102519244): lutropin-choriogonadotropic hormone receptor isoform X1 [K04248]
GRB2 (102515306): growth factor receptor-bound protein 2 [K04364]
RAF1 (102517521): RAF proto-oncogene serine/threonine-protein kinase isoform X1 [K04366; EC 2.7.11.1]
MAP2K1 (102515937): dual specificity mitogen-activated protein kinase kinase 1 [K04368; EC 2.7.12.2]
MAP2K2 (102511209): dual specificity mitogen-activated protein kinase kinase 2 isoform X1 [K04369; EC 2.7.12.2]
MAPK1 (102517586): mitogen-activated protein kinase 1 [K04371; EC 2.7.11.24]
MAPK3 (102521659): mitogen-activated protein kinase 3 [K04371; EC 2.7.11.24]
FOS (102519397): proto-oncogene c-Fos [K04379]
MAPK8 (102503577): mitogen-activated protein kinase 8 isoform X1 [K04440; EC 2.7.11.24]
MAPK10 (102509448): mitogen-activated protein kinase 10 isoform X1 [K04440; EC 2.7.11.24]
MAPK9 (102518561): mitogen-activated protein kinase 9 isoform X1 [K04440; EC 2.7.11.24]
MAPK14 (102511078): mitogen-activated protein kinase 14 isoform X1 [K04441; EC 2.7.11.24]
MAPK13 (102511298): mitogen-activated protein kinase 13 isoform X1 [K04441; EC 2.7.11.24]
MAPK12 (102516847): mitogen-activated protein kinase 12 isoform X1 [K04441; EC 2.7.11.24]
MAPK11 (102519781): mitogen-activated protein kinase 11 [K04441; EC 2.7.11.24]
JAK2 (102520220): LOW QUALITY PROTEIN: tyrosine-protein kinase JAK2 [K04447; EC 2.7.10.2]
AKT2 (102503460): RAC-beta serine/threonine-protein kinase isoform X1 [K04456; EC 2.7.11.1]
AKT3 (102515350): RAC-gamma serine/threonine-protein kinase isoform X1 [K04456; EC 2.7.11.1]
102519101: RAC-gamma serine\/threonine-protein kinase-like [K04456; EC 2.7.11.1]
AKT1 (106729149): LOW QUALITY PROTEIN: RAC-alpha serine/threonine-protein kinase [K04456; EC 2.7.11.1]
CCND1 (102518309): G1/S-specific cyclin-D1 [K04503]
INS (116666555): insulin [K04526]
STAT3 (102520228): signal transducer and activator of transcription 3 isoform X4 [K04692]
SOCS1 (116657592): suppressor of cytokine signaling 1 [K04694]
SOCS2 (102505948): suppressor of cytokine signaling 2 [K04695]
SOCS3 (102518913): suppressor of cytokine signaling 3 [K04696]
SOCS4 (102515584): suppressor of cytokine signaling 4 [K04697]
SOCS5 (102511160): suppressor of cytokine signaling 5 [K04698]
SOCS6 (102515822): suppressor of cytokine signaling 6/7 [K04699]
SOCS7 (102516150): suppressor of cytokine signaling 6/7 [K04699]
CISH (102518551): cytokine inducible SH2-containing protein [K04701]
RELA (102506204): transcription factor p65 isoform X1 [K04735]
PRLR (102516007): prolactin receptor [K05081]
TNFRSF11A (102523321): tumor necrosis factor receptor superfamily member 11A isoform X1 [K05147]
PRL (102513256): prolactin [K05439]
TNFSF11 (102507742): tumor necrosis factor ligand superfamily member 11 [K05473]
SRC (102520048): proto-oncogene tyrosine-protein kinase Src isoform X1 [K05704; EC 2.7.10.2]
SHC1 (102524489): SHC-transforming protein 1 isoform X1 [K06279]
SLC2A2 (102524363): solute carrier family 2, facilitated glucose transporter member 2 isoform X1 [K07593]
KRAS (102516372): GTPase KRas isoform X1 [K07827]
NRAS (102509562): GTPase NRas [K07828]
102510789: lutropin subunit beta [K08521]
CGA (102519852): glycoprotein hormones alpha chain [K08522]
ESR1 (102519728): estrogen receptor isoform X1 [K08550]
ESR2 (102504310): estrogen receptor beta isoform X3 [K08551]
FOXO3 (102513603): LOW QUALITY PROTEIN: forkhead box protein O3 [K09408]
IRF1 (102522308): interferon regulatory factor 1 [K09444]
CCND2 (116661359): G1/S-specific cyclin-D2 [K10151]
STAT1 (102509999): signal transducer and activator of transcription 1-alpha/beta isoform X4 [K11220]
102520794: signal transducer and activator of transcription 5A [K11223]
STAT5B (102511001): signal transducer and activator of transcription 5B isoform X1 [K11224]
GCK (102506850): LOW QUALITY PROTEIN: hexokinase-4 [K12407; EC 2.7.1.2]
ELF5 (102523395): E74-like factor 5 [K17101]
102503791: whey acidic protein [K17106]
CSN2 (102520854): beta-casein isoform X1 [K17107]
SHC2 (102506382): SHC-transforming protein 2 isoform X1 [K17447]
SHC3 (102508169): SHC-transforming protein 3 [K17448]
SHC4 (102517753): SHC-transforming protein 4 [K17449]
